Trehalose biosynthesis in Sideroxydans lithotrophicus ES-1

Class: Glycan biosynthesis. Proteins placed by automatic annotation (unreviewed entries).

Member: trehalose-phosphatase (EC 3.1.3.12). Genes: Slit_2524 (D5CN52)
  alpha,alpha-trehalose 6-phosphate + H2O = alpha,alpha-trehalose + phosphate [RHEA:23420]
